A KEGG organism pathway
Organism: Paludibaculum fermentans (Prokaryotes > Bacteria > Acidobacteriota > Paludibaculum)
Projected from a reference pathway through KEGG orthologs, so not all of it need apply to this organism.

Reaction sequence 1:
Step 1: Pyruvate => (S)-2-Acetolactate. (S)-2-Acetolactate + CO2 <=> 2 Pyruvate (R00226, EC 2.2.1.6). Catalysed by acetolactate synthase I/II/III large subunit: IRI77_35775, ilvB (IRI77_06725); acetolactate synthase I/III small subunit: ilvN (IRI77_06730).
Step 2: (S)-2-Acetolactate <=> 3-Hydroxy-3-methyl-2-oxobutanoic acid (R05071, EC 1.1.1.86). Catalysed by ketol-acid reductoisomerase: ilvC (IRI77_06735).
Step 3: 3-Hydroxy-3-methyl-2-oxobutanoic acid <=> (R)-2,3-Dihydroxy-3-methylbutanoate. (R)-2,3-Dihydroxy-3-methylbutanoate + NADP+ <=> 3-Hydroxy-3-methyl-2-oxobutanoic acid + NADPH + H+ (R04440, EC 1.1.1.86). Catalysed by ketol-acid reductoisomerase: ilvC.
  Alternative to steps 2-3: (S)-2-Acetolactate => (R)-2,3-Dihydroxy-3-methylbutanoate. (R)-2,3-Dihydroxy-3-methylbutanoate + NADP+ <=> (S)-2-Acetolactate + NADPH + H+ (R04439, EC 1.1.1.86). Catalysed by ketol-acid reductoisomerase: ilvC.
Step 4: (R)-2,3-Dihydroxy-3-methylbutanoate => 3-Methyl-2-oxobutanoic acid. (R)-2,3-Dihydroxy-3-methylbutanoate <=> 3-Methyl-2-oxobutanoic acid + H2O (R04441, EC 4.2.1.9). Catalysed by dihydroxy-acid dehydratase: ilvD (IRI77_25850), ilvD (IRI77_30860).
Step 5: 3-Methyl-2-oxobutanoic acid => L-Valine. L-Valine + 2-Oxoglutarate <=> 3-Methyl-2-oxobutanoic acid + L-Glutamate (R01214, EC 2.6.1.42). Catalysed by branched-chain amino acid aminotransferase: IRI77_10810, IRI77_32995.
Step 6: New starting compound: 2-Oxobutanoate => (S)-2-Aceto-2-hydroxybutanoate. Pyruvate + 2-Oxobutanoate <=> (S)-2-Aceto-2-hydroxybutanoate + CO2 (R08648, EC 2.2.1.6). Catalysed by acetolactate synthase I/II/III large subunit: IRI77_35775, ilvB; acetolactate synthase I/III small subunit: ilvN.
Step 7: (S)-2-Aceto-2-hydroxybutanoate <=> (R)-3-Hydroxy-3-methyl-2-oxopentanoate (R05069, EC 1.1.1.86). Catalysed by ketol-acid reductoisomerase: ilvC.
Step 8: (R)-3-Hydroxy-3-methyl-2-oxopentanoate <=> (R)-2,3-Dihydroxy-3-methylpentanoate. (R)-2,3-Dihydroxy-3-methylpentanoate + NADP+ <=> (R)-3-Hydroxy-3-methyl-2-oxopentanoate + NADPH + H+ (R05068, EC 1.1.1.86). Catalysed by ketol-acid reductoisomerase: ilvC.
Step 9: (R)-2,3-Dihydroxy-3-methylpentanoate => (S)-3-Methyl-2-oxopentanoic acid. (R)-2,3-Dihydroxy-3-methylpentanoate <=> (S)-3-Methyl-2-oxopentanoic acid + H2O (R05070, EC 4.2.1.9). Catalysed by dihydroxy-acid dehydratase: ilvD.
Step 10: (S)-3-Methyl-2-oxopentanoic acid => L-Isoleucine. L-Isoleucine + 2-Oxoglutarate <=> (S)-3-Methyl-2-oxopentanoic acid + L-Glutamate (R02199, EC 2.6.1.42). Catalysed by branched-chain amino acid aminotransferase: IRI77_10810, IRI77_32995.

Reaction sequence 2:
Step 1: 3-Methyl-2-oxobutanoic acid + Acetyl-CoA => alpha-Isopropylmalate. alpha-Isopropylmalate + CoA <=> Acetyl-CoA + 3-Methyl-2-oxobutanoic acid + H2O (R01213, EC 2.3.3.13). Catalysed by 2-isopropylmalate synthase: IRI77_06740, IRI77_10860.
Step 2: alpha-Isopropylmalate <=> (2R,3S)-3-Isopropylmalate. alpha-Isopropylmalate <=> 2-Isopropylmaleate + H2O (R03968, EC 4.2.1.33). Catalysed by 3-isopropylmalate/(R)-2-methylmalate dehydratase large subunit: leuC (IRI77_10870); 3-isopropylmalate/(R)-2-methylmalate dehydratase small subunit: leuD (IRI77_10875). Then: (2R,3S)-3-Isopropylmalate <=> 2-Isopropylmaleate + H2O (R04001, EC 4.2.1.33). Catalysed by 3-isopropylmalate/(R)-2-methylmalate dehydratase large subunit: leuC; 3-isopropylmalate/(R)-2-methylmalate dehydratase small subunit: leuD.
Step 3: (2R,3S)-3-Isopropylmalate => 4-Methyl-2-oxopentanoate. (2R,3S)-3-Isopropylmalate + NAD+ <=> (2S)-2-Isopropyl-3-oxosuccinate + NADH + H+ (R04426, EC 1.1.1.85). Catalysed by 3-isopropylmalate dehydrogenase: leuB (IRI77_10865). Then: 4-Methyl-2-oxopentanoate + CO2 <=> (2S)-2-Isopropyl-3-oxosuccinate (R01652). Non-enzymatic.

Reaction sequence 3 (genes listed for only part of it):
Step 1: Pyruvate => (R)-2-Methylmalate. Reaction R07399. No gene is listed for this step.
Step 2: (R)-2-Methylmalate => 2-Methylmaleate. (R)-2-Methylmalate <=> 2-Methylmaleate + H2O (R03896, EC 4.2.1.35). Catalysed by 3-isopropylmalate/(R)-2-methylmalate dehydratase large subunit: leuC; 3-isopropylmalate/(R)-2-methylmalate dehydratase small subunit: leuD.
Step 3: 2-Methylmaleate => D-erythro-3-Methylmalate. 2-Methylmaleate + H2O <=> D-erythro-3-Methylmalate (R03898, EC 4.2.1.35). Catalysed by 3-isopropylmalate/(R)-2-methylmalate dehydratase large subunit: leuC; 3-isopropylmalate/(R)-2-methylmalate dehydratase small subunit: leuD.
Step 4: D-erythro-3-Methylmalate => 2-Oxobutanoate. 2-Oxobutanoate + CO2 + NADH + H+ <=> D-erythro-3-Methylmalate + NAD+ (R00994, EC 1.1.1.85). Catalysed by 3-isopropylmalate dehydrogenase: leuB.

Further reactions:
  L-Threonine => 2-Oxobutanoate. L-Threonine <=> 2-Oxobutanoate + Ammonia (R00996, EC 4.3.1.19). Catalysed by threonine dehydratase: IRI77_01945.
  3-Methyl-2-oxobutanoic acid <=> L-Valine. L-Valine + Pyruvate <=> 3-Methyl-2-oxobutanoic acid + L-Alanine (R01215, EC 2.6.1.66). Catalysed by alanine-synthesizing transaminase: IRI77_32015.
  L-Leucine <=> 4-Methyl-2-oxopentanoate. L-Leucine + 2-Oxoglutarate <=> 4-Methyl-2-oxopentanoate + L-Glutamate (R01090, EC 2.6.1.42). Catalysed by branched-chain amino acid aminotransferase: IRI77_10810, IRI77_32995.

Name of this pathway: Valine, leucine and isoleucine biosynthesis - Paludibaculum fermentans
KEGG pathway pfer00290
Class: Metabolism > Amino acid metabolism

Modules complete in this genome:
  Valine/isoleucine biosynthesis, pyruvate => valine / 2-oxobutanoate => isoleucine (M00019)
  Isoleucine biosynthesis, threonine => 2-oxobutanoate => isoleucine (M00570)
  Leucine biosynthesis, 2-oxoisovalerate => 2-oxoisocaproate (M00432)
